Path2Models BMID000000141629: Reactions with no subsystem (part 3 of 7)
Organism: Ralstonia solanacearum PSI07
959 reactions and 830 genes.

280. MNXR64155_i, EC 2.8.3.5
   acetoacetate + succinyl-CoA ⇌ succinate(2-) + acetoacetyl-CoA  (intracellular)
   Genes: MetaCyc_GJJ9_1675_MONOMER or MetaCyc_GJJ9_1175_MONOMER or MetaCyc_GJJ9_1674_MONOMER

281. MNXR61848_i, EC 6.2.1.16
   diphosphate(3-) + AMP + acetoacetyl-CoA ⇌ CoA + acetoacetate + ATP  (intracellular)
   Genes: MetaCyc_GJJ9_2679_MONOMER

282. MNXR61626_i, EC 1.1.1.157
   H(+) + NADPH + acetoacetyl-CoA ⇌ (S)-3-hydroxybutanoyl-CoA(4-) + NADP(+)  (intracellular)
   Genes: MetaCyc_GJJ9_1428_MONOMER or MetaCyc_GJJ9_3205_MONOMER

283. MNXR62429_i, EC 1.1.1.35
   H(+) + NADH(2-) + acetoacetyl-CoA ⇌ (S)-3-hydroxybutanoyl-CoA(4-) + NAD(+)  (intracellular)
   Genes: MetaCyc_GJJ9_3473_MONOMER

284. MNXR37719_i, EC 1.5.1.-
   5,6,7,8-tetrahydrobiopterin + NAD(+) ⇌ H(+) + NADH(2-) + 7,8-dihydrobiopterin  (intracellular)

285. MNXR37718_i, EC 4.2.1.96
   4a-hydroxytetrahydrobiopterin ⇌ H2O + 7,8-dihydrobiopterin  (intracellular)
   Genes: MetaCyc_GJJ9_85_MONOMER

286. MNXR23951_i, EC 1.3.1.9
   H(+) + NADH(2-) + a trans-Δ2-decenoyl-[acp] ⇌ a decanoyl-[acp] + NAD(+)  (intracellular)

287. MNXR37883_i, EC 2.3.1.41
   CO(2) + a 3-oxo-dodecanoyl-[acp] + holo-[acyl-carrier protein] ⇌ a decanoyl-[acp] + a malonyl-[acp]  (intracellular)

288. MNXR63795_i, EC 2.3.1.41
   H(+) + a decanoyl-[acp] + malonyl-CoA ⇌ CoA + CO(2) + a 3-oxo-dodecanoyl-[acp]  (intracellular)
   Genes: MetaCyc_GJJ9_2381_MONOMER or MetaCyc_GJJ9_2385_MONOMER or MetaCyc_GJJ9_2990_MONOMER or MetaCyc_GJJ9_3567_MONOMER or MetaCyc_GJJ9_4117_MONOMER

289. MNXR62128_i, EC 2.3.1.184
   H(+) + 5'-S-methyl-5'-thioadenosine + N-(3-oxododecanoyl)homoserine lactone + holo-[acyl-carrier protein] ⇌ S-adenosyl-L-methionine + a 3-oxo-dodecanoyl-[acp]  (intracellular)
   Genes: MetaCyc_GJJ9_4110_MONOMER

290. MNXR23874_i, EC 1.1.1.100
   H(+) + NADPH + a 3-oxo-dodecanoyl-[acp] ⇌ a (R)-3-hydroxydodecanoyl-[acp] + NADP(+)  (intracellular)
   Genes: MetaCyc_GJJ9_1672_MONOMER

291. MNXR23875_i, EC 4.2.1.59
   H2O + a trans dodec-2-enoyl-[acp] ⇌ a (R)-3-hydroxydodecanoyl-[acp]  (intracellular)

292. RXN0-7020
   2,5-didehydro-D-gluconate + NADPH + H(+) ⇌ 2-dehydro-L-idonate + NADP(+)  (intracellular)
   Genes: MetaCyc_GJJ9_4879_MONOMER

293. 5-dehydro-D-gluconate:NADP+ 2-oxidoreductase, EC 1.1.1.-, 1.1.1.215
   H(+) + NADPH + 2,5-didehydro-D-gluconate ⇌ NADP(+) + 5-dehydro-D-gluconate  (intracellular)
   Genes: MetaCyc_GJJ9_4039_MONOMER

294. D-Gluconate:NADP+ 5-oxidoreductase, EC 1.1.1.69
   H(+) + NADPH + 5-dehydro-D-gluconate ⇌ D-gluconate + NADP(+)  (intracellular)
   Genes: MetaCyc_GJJ9_4037_MONOMER

295. aldehyde:NADP+ oxidoreductase, EC 1.2.1.4, 1.2.1.5
   H2O + aldehyde + NADP(+) ⇌ 2 H(+) + NADPH + fatty acid anion  (intracellular)
   Genes: MetaCyc_GJJ9_4176_MONOMER

296. N-Acyl-D-amino acid amidohydrolase, EC 3.5.1.81
   H2O + a N-acyl-D-amino acid ⇌ fatty acid anion + a D-amino acid  (intracellular)
   Genes: MetaCyc_GJJ9_4610_MONOMER

297. Acyl phosphate phosphohydrolase, EC 3.6.1.7
   H(+) + fatty acid anion + phosphate ⇌ acyl monophosphate + H2O  (intracellular)
   Genes: MetaCyc_GJJ9_69_MONOMER or MetaCyc_GJJ9_3230_MONOMER

298. MNXR26789_i, EC 3.5.1.109
   H2O + N-acyl-sphingosylphosphocholine ⇌ sphingosylphosphocholine(1+) + fatty acid anion  (intracellular)

299. Monocarboxylic acid amide amidohydrolase, EC 3.5.1.4
   H2O + monocarboxylic acid amide ⇌ H(+) + NH4(+) + fatty acid anion  (intracellular)
   Genes: MetaCyc_GJJ9_2810_MONOMER or MetaCyc_GJJ9_5088_MONOMER

300. Carboxylic-ester hydrolase, EC 3.1.1.1
   H(+) + fatty acid anion + a primary alcohol ⇌ carboxylic ester + H2O  (intracellular)
   Genes: MetaCyc_GJJ9_1665_MONOMER

301. MNXR63220_i, EC 1.2.1.3
   H2O + fatty aldehyde + NAD(+) ⇌ H(+) + NADH(2-) + fatty acid anion  (intracellular)
   Genes: MetaCyc_GJJ9_355_MONOMER or MetaCyc_GJJ9_1128_MONOMER or MetaCyc_GJJ9_1933_MONOMER or MetaCyc_GJJ9_3250_MONOMER or MetaCyc_GJJ9_5075_MONOMER

302. MNXR23954_i, EC 1.3.1.9
   H(+) + NADH(2-) + a trans hexadecenoyl-[acp] ⇌ a palmitoyl-[acp] + NAD(+)  (intracellular)

303. MNXR62885_i, EC 6.2.1.20
   diphosphate(3-) + AMP + a palmitoyl-[acp] ⇌ palmitate + ATP + holo-[acyl-carrier protein]  (intracellular)

304. MNXR62757_i, EC 2.3.1.181
   holo-[acyl-carrier protein] + a [glycine-cleavage complex H protein] N6-octanoyl-L-lysine ⇌ an octanoyl-[acp] + glycine cleavage system lipoyl carrier  (intracellular)
   Genes: MetaCyc_GJJ9_3126_MONOMER

305. MNXR37668_i, EC 6.2.1.20
   ATP + octanoate + holo-[acyl-carrier protein] ⇌ diphosphate(3-) + AMP + an octanoyl-[acp]  (intracellular)
   Genes: MetaCyc_GJJ9_4118_MONOMER

306. MNXR63794_i, EC 2.3.1.41
   H(+) + an octanoyl-[acp] + malonyl-CoA ⇌ CoA + CO(2) + a 3-oxo-decanoyl-[acp]  (intracellular)
   Genes: MetaCyc_GJJ9_2381_MONOMER or MetaCyc_GJJ9_2385_MONOMER or MetaCyc_GJJ9_2990_MONOMER or MetaCyc_GJJ9_3567_MONOMER or MetaCyc_GJJ9_4117_MONOMER

307. MNXR37882_i, EC 2.3.1.41
   CO(2) + a 3-oxo-decanoyl-[acp] + holo-[acyl-carrier protein] ⇌ an octanoyl-[acp] + a malonyl-[acp]  (intracellular)

308. MNXR64009_i, EC 2.3.1.41
   a cis-delta17-C36:1-[acp] + a malonyl-[acp] ⇌ a cis-delta19-3-oxo-C38:1-[acp] + CO(2) + holo-[acyl-carrier protein]  (intracellular)
   Genes: MetaCyc_GJJ9_2381_MONOMER or MetaCyc_GJJ9_2385_MONOMER or MetaCyc_GJJ9_2990_MONOMER or MetaCyc_GJJ9_3567_MONOMER or MetaCyc_GJJ9_4117_MONOMER

309. MNXR64012_i, EC 1.1.1.100
   H(+) + a cis-delta19-3-oxo-C38:1-[acp] + NADPH ⇌ a cis-delta19-3-hydroxyC38:1-[acp] + NADP(+)  (intracellular)
   Genes: MetaCyc_GJJ9_1672_MONOMER

310. hydrogen:NADP+ oxidoreductase, EC 1.12.1.2, 1.12.1.3
   H(+) + NADPH ⇌ NADP(+) + H2  (intracellular)
   Genes: MetaCyc_GJJ9_2326_MONOMER

311. hydrogen:ferredoxin oxidoreductase, EC 1.12.7.2, 1.12.99.-
   2 H(+) + reduced ferredoxin ⇌ oxidized ferredoxin + H2  (intracellular)
   Genes: MetaCyc_GJJ9_2326_MONOMER

312. hydrogen:NAD+, ferredoxin oxidoreductase, EC 1.12.1.4
   5 H(+) + NADH(2-) + 2 reduced ferredoxin ⇌ 2 oxidized ferredoxin + NAD(+) + 2 H2  (intracellular)
   Genes: MetaCyc_GJJ9_2326_MONOMER

313. MNXR61480_i, EC 1.2.7.3
   CO(2) + 2 reduced ferredoxin + succinyl-CoA ⇌ CoA + 2 oxidized ferredoxin + 2-oxoglutarate  (intracellular)

314. MNXR19607_i, EC 1.2.4.2
   2 H(+) + a [2-oxoglutarate dehydrogenase E2 protein] N6-lipoyl-L-lysine + 2-oxoglutarate ⇌ a [2-oxoglutarate dehydrogenase E2 protein] N6-S-succinyldihydrolipoyl-L-lysine + CO(2)  (intracellular)
   Genes: MetaCyc_GJJ9_2123_MONOMER

315. MNXR63852_i, EC 2.3.1.61
   H(+) + a [2-oxoglutarate dehydrogenase E2 protein] N6-dihydrolipoyl-L-lysine + succinyl-CoA ⇌ CoA + a [2-oxoglutarate dehydrogenase E2 protein] N6-S-succinyldihydrolipoyl-L-lysine  (intracellular)
   Genes: MetaCyc_GJJ9_2122_MONOMER

316. MNXR11510_i, EC 6.3.4.6
   2 H(+) + urea-1-carboxylate + ADP + phosphate ⇌ urea + CO(2) + H2O + ATP  (intracellular)

317. MNXR24053_i
   CO(2) + Cl(-) + protoanemonin ⇌ (2-chloro-5-oxo-2,5-dihydro-2-furyl)acetate  (intracellular)
   Genes: MetaCyc_GJJ9_1910_MONOMER

318. MNXR13050_i
   H2O + (2-chloro-5-oxo-2,5-dihydro-2-furyl)acetate ⇌ 2 H(+) + Cl(-) + maleylacetate  (intracellular)

319. MNXR61974_i, EC 2.5.1.18
   H(+) + 2,4-dinitrophenyl-S-glutathione + Cl(-) ⇌ 1-chloro-2,4-dinitrobenzene + glutathione  (intracellular)
   Genes: MetaCyc_GJJ9_4738_MONOMER or MetaCyc_GJJ9_421_MONOMER or MetaCyc_GJJ9_795_MONOMER or MetaCyc_GJJ9_1418_MONOMER or MetaCyc_GJJ9_1429_MONOMER or MetaCyc_GJJ9_1832_MONOMER or MetaCyc_GJJ9_1857_MONOMER or MetaCyc_GJJ9_2443_MONOMER or MetaCyc_GJJ9_2452_MONOMER or MetaCyc_GJJ9_2570_MONOMER or MetaCyc_GJJ9_2790_MONOMER or MetaCyc_GJJ9_3289_MONOMER or MetaCyc_GJJ9_3328_MONOMER

320. MNXR23659_i, EC 2.3.2.2
   hypoglycin A + glutathione ⇌ hypoglycin B + L-cysteinylglycine  (intracellular)
   Genes: MetaCyc_GJJ9_579_MONOMER or MetaCyc_GJJ9_970_MONOMER or MetaCyc_GJJ9_3667_MONOMER

321. S-(2-Hydroxyacyl)glutathione hydrolase, EC 3.1.2.6
   H2O + S-(2-hydroxyacyl)glutathione ⇌ glutathione + 2-hydroxy carboxylate  (intracellular)
   Genes: MetaCyc_GJJ9_1571_MONOMER

322. MNXR63158_i, EC 2.5.1.18
   glutathione + 4-hydroxynon-2-enal ⇌ 4-hydroxy-2-nonenal-glutathione conjugate  (intracellular)
   Genes: MetaCyc_GJJ9_4738_MONOMER or MetaCyc_GJJ9_421_MONOMER or MetaCyc_GJJ9_795_MONOMER or MetaCyc_GJJ9_1418_MONOMER or MetaCyc_GJJ9_1429_MONOMER or MetaCyc_GJJ9_1832_MONOMER or MetaCyc_GJJ9_1857_MONOMER or MetaCyc_GJJ9_2443_MONOMER or MetaCyc_GJJ9_2452_MONOMER or MetaCyc_GJJ9_2570_MONOMER or MetaCyc_GJJ9_2790_MONOMER or MetaCyc_GJJ9_3289_MONOMER or MetaCyc_GJJ9_3328_MONOMER

323. MNXR20437_i, EC 2.5.1.18
   glutathione + RX ⇌ HX + a glutathione-toxin conjugate  (intracellular)
   Genes: MetaCyc_GJJ9_4738_MONOMER or MetaCyc_GJJ9_421_MONOMER or MetaCyc_GJJ9_795_MONOMER or MetaCyc_GJJ9_1418_MONOMER or MetaCyc_GJJ9_1429_MONOMER or MetaCyc_GJJ9_1832_MONOMER or MetaCyc_GJJ9_1857_MONOMER or MetaCyc_GJJ9_2443_MONOMER or MetaCyc_GJJ9_2452_MONOMER or MetaCyc_GJJ9_2570_MONOMER or MetaCyc_GJJ9_2790_MONOMER or MetaCyc_GJJ9_3289_MONOMER or MetaCyc_GJJ9_3328_MONOMER

324. MNXR23095_i
   glutathione + intracellular S0 ⇌ S-sulfanylglutathionate(1-)  (intracellular)

325. MNXR37333_i
   2 H(+) + 2 S-sulfanylglutathionate(1-) ⇌ bisorganyltrisulfane + hydrogen sulfide  (intracellular)

326. MNXR20655_i, EC 1.8.4.-
   2 glutathione + an oxidized glutaredoxin ⇌ glutathione disulfide(2-) + a reduced glutaredoxin  (intracellular)

327. MNXR24028_i, EC 1.20.4.1
   H2O + arsenite(1-) + an oxidized glutaredoxin ⇌ a reduced glutaredoxin + arsenate(2-)  (intracellular)
   Genes: MetaCyc_GJJ9_4325_MONOMER or MetaCyc_GJJ9_174_MONOMER or MetaCyc_GJJ9_4324_MONOMER

328. MNXR62674_i, EC 1.8.4.9
   3 H(+) + selenous acid + AMP + glutathione disulfide(2-) ⇌ 2 H(+) + adenosine 5'-phosphoselenate + 2 glutathione  (intracellular)

329. MNXR62701_i
   H(+) + NADPH + selenodiglutathione(2-) ⇌ H(+) + NADP(+) + glutathione + glutathioselenol(1-)  (intracellular)

330. MNXR62703_i
   H(+) + NADPH + glutathioselenol(1-) ⇌ NADP(+) + glutathione + hydrogen selenide  (intracellular)

331. MNXR24289_i
   2,2'-dithiodiethanol + 2 glutathione ⇌ glutathione disulfide(2-) + 2 mercaptoethanol  (intracellular)
   Genes: MetaCyc_GJJ9_732_MONOMER

332. MNXR34594_i, EC 1.3.1.42
   H(+) + (15Z)-12-oxophyto-10,15-dienoate + NADPH ⇌ NADP(+) + 3-oxo-2-(cis-2'-pentenyl)-cyclopentane-1-octanoate  (intracellular)
   Genes: MetaCyc_GJJ9_2203_MONOMER or MetaCyc_GJJ9_4171_MONOMER

333. MNXR5632_i, EC 1.1.1.-, 1.1.1.42
   H(+) + oxalatosuccinate(3-) + NADPH ⇌ D-threo-isocitrate(3-) + NADP(+)  (intracellular)
   Genes: MetaCyc_GJJ9_981_MONOMER

334. MNXR444_i, EC 4.2.1.3
   H2O + cis-aconitate(3-) ⇌ D-threo-isocitrate(3-)  (intracellular)
   Genes: MetaCyc_GJJ9_1438_MONOMER or MetaCyc_GJJ9_3509_MONOMER or MetaCyc_GJJ9_3556_MONOMER

335. RXN-14047
   citrate ⇌ D-threo-isocitrate(3-)  (intracellular)
   Genes: MetaCyc_GJJ9_1438_MONOMER or MetaCyc_GJJ9_3509_MONOMER or MetaCyc_GJJ9_3556_MONOMER

336. MNXR3069_i, EC 1.1.1.42
   D-threo-isocitrate(3-) + NADP(+) ⇌ CO(2) + 2-oxoglutarate + NADPH  (intracellular)
   Genes: MetaCyc_GJJ9_981_MONOMER

337. MNXR62712_i, EC 2.6.1.-
   H(+) + 2-oxoglutarate + an aminated amine donor ⇌ L-glutamate + a deaminated amine donor  (intracellular)

338. MNXR61625_i
   CoA + 2-oxoglutarate + NAD(+) ⇌ NADH(2-) + CO(2) + succinyl-CoA  (intracellular)
   Genes: MetaCyc_GJJ9_2123_MONOMER

339. MNXR61630_i, EC 2.8.3.5
   3-oxo monocarboxylic acid + succinyl-CoA ⇌ 3-oxo-fatty acyl-CoA(4-) + succinate(2-)  (intracellular)
   Genes: MetaCyc_GJJ9_1675_MONOMER or MetaCyc_GJJ9_1175_MONOMER or MetaCyc_GJJ9_1674_MONOMER

340. MNXR61995_i, EC 2.3.1.16
   CoA + 3-oxo-fatty acyl-CoA(4-) ⇌ acetyl-CoA(4-) + a 2,3,4-saturated fatty acyl CoA  (intracellular)
   Genes: MetaCyc_GJJ9_1177_MONOMER or MetaCyc_GJJ9_1825_MONOMER or MetaCyc_GJJ9_2870_MONOMER or MetaCyc_GJJ9_2939_MONOMER

341. MNXR1597_i, EC 2.3.1.57, 2.6.1.29
   H(+) + CoA + N(1)-acetylsperminium(3+) ⇌ acetyl-CoA(4-) + spermine(4+)  (intracellular)
   Genes: MetaCyc_GJJ9_907_MONOMER or MetaCyc_GJJ9_3241_MONOMER

342. MNXR20296_i, EC 2.3.1.57
   H(+) + CoA + Aliphatic-N-Acetyl-Diamines ⇌ an aliphatic α,ω-diamine + acetyl-CoA(4-)  (intracellular)
   Genes: MetaCyc_GJJ9_907_MONOMER or MetaCyc_GJJ9_3241_MONOMER

343. MNXR4886_i, EC 2.3.1.57
   H(+) + CoA + N(1)-acetylspermidine ⇌ spermidine(3+) + acetyl-CoA(4-)  (intracellular)

344. MNXR61852_i, EC 6.4.1.2
   H(+) + ADP + phosphate + malonyl-CoA ⇌ acetyl-CoA(4-) + ATP + bicarbonate  (intracellular)
   Genes: MetaCyc_GJJ9_730_MONOMER or MetaCyc_GJJ9_1462_MONOMER or MetaCyc_GJJ9_2244_MONOMER

345. R07641, EC 6.3.4.16, 6.3.5.5
   2 H(+) + carbamoyl phosphate(2-) + 2 ADP + phosphate ⇌ NH4(+) + 2 ATP + bicarbonate  (intracellular)
   Genes: MetaCyc_GJJ9_1574_MONOMER or MetaCyc_GJJ9_1576_MONOMER

346. MNXR22361_i, EC 6.4.1.-
   H(+) + 3-oxo-24-(isopropanoyl)-cholest-4,24-dien-26-oyl-CoA + ADP + phosphate ⇌ 3-oxo-24-ethyl-cholest-4,24-dien-26-oyl-CoA + ATP + bicarbonate  (intracellular)

347. MNXR62687_i, EC 1.3.99.-
   3-oxo-24-ethyl-cholest-4,24-dien-26-oyl-CoA + AH2 ⇌ 3-oxo-24-ethyl-cholest-4-en-26-oyl-CoA + an oxidized electron acceptor  (intracellular)

348. MNXR22363_i, EC 6.2.1.-
   2 H(+) + 3-oxo-24-ethyl-cholest-4-en-26-oate + CoA + ATP ⇌ 3-oxo-24-ethyl-cholest-4-en-26-oyl-CoA + diphosphate(3-) + AMP  (intracellular)

349. RXN66-483
   a 2-methyl branched 2,3,4-saturated fatty acid: + CoA + ATP ⇌ a 2-methyl branched 2,3,4-saturated fatty acyl-CoA: + diphosphate(3-) + AMP  (intracellular)
   Genes: MetaCyc_GJJ9_2974_MONOMER

350. MNXR2015_i, EC 6.2.1.3
   diphosphate(3-) + AMP + linoleoyl-CoA(4-) ⇌ CoA + linoleate + ATP  (intracellular)
   Genes: MetaCyc_GJJ9_2974_MONOMER or MetaCyc_GJJ9_655_MONOMER or MetaCyc_GJJ9_2607_MONOMER or MetaCyc_GJJ9_2871_MONOMER or MetaCyc_GJJ9_3352_MONOMER or MetaCyc_GJJ9_3600_MONOMER

351. MNXR58323_i, EC 1.14.19.-, 1.14.19.6
   2 H2O + linoleate + an oxidized electron acceptor ⇌ AH2 + oleate + dioxygen  (intracellular)
   Genes: MetaCyc_GJJ9_4423_MONOMER or MetaCyc_GJJ9_1027_MONOMER or MetaCyc_GJJ9_1414_MONOMER or MetaCyc_GJJ9_2153_MONOMER

352. MNXR62090_i
   H(+) + AH2 + 2-(sulfomethyl)thiazolidine-4-carboxylate ⇌ sulfoethylcysteine + an oxidized electron acceptor  (intracellular)

353. MNXR63289_i
   H(+) + 2-acetyllactate + an oxidized electron acceptor ⇌ CO(2) + butane-2,3-dione + AH2  (intracellular)

354. hydrogen:(acceptor) oxidoreductase, EC 1.12.1.2, 1.12.2.1, 1.12.99.6
   AH2 ⇌ an oxidized electron acceptor + H2  (intracellular)
   Genes: MetaCyc_GJJ9_2326_MONOMER

355. MNXR63946_i
   H(+) + H2O + (Z)-3-aminoacrylate + an oxidized electron acceptor ⇌ AH2 + (Z)-3-aminoperacrylic acid  (intracellular)

356. MNXR62680_i, EC 1.3.99.-
   AH2 + (2E)-3-[(3aS,4S,5R,7aS)-5-hydroxy-7a-methyl-1-oxo-octahydro-1H-inden-4-yl]prop-2-enoyl-CoA ⇌ 5-hydroxy-3-[(3aS,4S,5R,7aS)-7a-methyl-1,5-dioxo-octahydro-1H-inden-4-yl]propanoyl-CoA + an oxidized electron acceptor  (intracellular)
   Genes: MetaCyc_GJJ9_1397_MONOMER

357. MNXR22342_i, EC 1.1.1.145
   H(+) + NADPH + 3-[(3aS,4S,7aS)-7a-methyl-1,5-dioxo-octahydro-1H-inden-4-yl]propanoyl-CoA ⇌ 5-hydroxy-3-[(3aS,4S,5R,7aS)-7a-methyl-1,5-dioxo-octahydro-1H-inden-4-yl]propanoyl-CoA + NADP(+)  (intracellular)

358. MNXR37828_i, EC 1.14.13.-
   3 H(+) + NADP(+) + divinyl protochlorophyllide a ⇌ NADPH + 131-oxo-magnesium-protoporphyrin IX 13-monomethyl ester  (intracellular)

359. MNXR37827_i, EC 1.14.13.-
   3 H(+) + NADP(+) + 131-oxo-magnesium-protoporphyrin IX 13-monomethyl ester ⇌ NADPH + 131-hydroxy-magnesium-protoporphyrin IX 13-monomethyl ester  (intracellular)

360. MNXR52397_i, EC 1.14.13.-
   H2O + NADPH + magnesium-protoporphyrin IX 13-monomethyl ester ⇌ 3 H(+) + NADP(+) + 131-hydroxy-magnesium-protoporphyrin IX 13-monomethyl ester  (intracellular)

361. L-aspartate:NADP+ oxidoreductase (deaminating), EC 1.4.1.21
   H2O + L-aspartate(1-) + NADP(+) ⇌ H(+) + NH4(+) + oxaloacetate + NADPH  (intracellular)
   Genes: MetaCyc_GJJ9_4027_MONOMER

362. MNXR61902_i, EC 3.5.1.44
   H2O + a [protein]-L-glutamine ⇌ NH4(+) + peptidyl-glutamate  (intracellular)
   Genes: MetaCyc_GJJ9_4784_MONOMER

363. MNXR61903_i, EC 2.1.1.80
   S-adenosyl-L-methionine + peptidyl-glutamate ⇌ a protein-L-glutamate--O5-methyl-ester + S-adenosyl-L-homocysteine  (intracellular)
   Genes: MetaCyc_GJJ9_4785_MONOMER or MetaCyc_GJJ9_5143_MONOMER

364. MNXR62022_i, EC 3.1.1.61
   methanol + peptidyl-glutamate ⇌ a protein-L-glutamate--O5-methyl-ester + H2O  (intracellular)
   Genes: MetaCyc_GJJ9_4783_MONOMER or MetaCyc_GJJ9_5140_MONOMER

365. MNXR19339_i, EC 2.1.1.100
   S-adenosyl-L-homocysteine + a protein c-terminal s-farnesyl-l-cysteine methyl ester ⇌ S-adenosyl-L-methionine + a protein c-terminal S-farnesyl-L-cysteine  (intracellular)
   Genes: MetaCyc_GJJ9_1417_MONOMER

366. MNXR62447_i, EC 3.4.24.84
   a peptide + a protein c-terminal S-farnesyl-L-cysteine ⇌ a protein S-farnesyl-L-cysteine  (intracellular)
   Genes: MetaCyc_GJJ9_2485_MONOMER or MetaCyc_GJJ9_3341_MONOMER

367. S-adenosyl-L-methionine:tRNA 5-methylaminomethyl-2-thiouridine methyltransferase, EC 2.1.1.61
   H(+) + S-adenosyl-L-homocysteine + tRNA containing 5-methylaminomethyl-2-thiouridylate ⇌ S-adenosyl-L-methionine + a tRNA containing 5-aminomethyl-2-thiouridine  (intracellular)
   Genes: MetaCyc_GJJ9_793_MONOMER or MetaCyc_GJJ9_3340_MONOMER

368. MNXR32316_i, EC 2.1.1.152
   H(+) + S-adenosyl-L-homocysteine + acetate + precorrin-6A ⇌ precorrin-5(8-) + S-adenosyl-L-methionine + H2O  (intracellular)

369. MNXR36765_i, EC 2.1.1.131
   2 H(+) + precorrin-4(8-) + S-adenosyl-L-homocysteine ⇌ S-adenosyl-L-methionine + precorrin-3B  (intracellular)
   Genes: MetaCyc_GJJ9_3909_MONOMER

370. MNXR37261_i, EC 1.14.13.83
   H2O + NAD(+) + precorrin-3B ⇌ H(+) + NADH(2-) + precorrin-3A(7-) + dioxygen  (intracellular)

371. MNXR62462_i
   H(+) + NADH(2-) + 2-hydroxybenzoyl-CoA + dioxygen ⇌ gentisyl-CoA + H2O + NAD(+)  (intracellular)
   Genes: MetaCyc_GJJ9_3472_MONOMER

372. MNXR21686_i
   H(+) + CoA + 2,5-dihydroxybenzoate ⇌ gentisyl-CoA + H2O  (intracellular)

373. MNXR22364_i, EC 1.2.1.-
   2 H(+) + NADH(2-) + 3-oxo-24-ethyl-cholest-4-en-26-oate ⇌ 3-oxo-24-ethyl-26-al-cholest-4-ene + H2O + NAD(+)  (intracellular)

374. MNXR22365_i, EC 1.1.1.-
   H(+) + NADH(2-) + 3-oxo-24-ethyl-26-al-cholest-4-ene ⇌ 3-oxo-24-ethyl-26-hydroxy-cholest-4-ene + NAD(+)  (intracellular)

375. MNXR22366_i, EC 1.14.13.-
   H(+) + NADH(2-) + 3-oxo-24-ethyl-cholest-4-ene + dioxygen ⇌ 3-oxo-24-ethyl-26-hydroxy-cholest-4-ene + H2O + NAD(+)  (intracellular)

376. MNXR26379_i, EC 1.17.1.4
   2 H(+) + NADH(2-) + urate ⇌ 9H-xanthine + H2O + NAD(+)  (intracellular)
   Genes: MetaCyc_GJJ9_1345_MONOMER or MetaCyc_GJJ9_1346_MONOMER

377. MNXR22367_i, EC 1.1.1.145
   H(+) + NADH(2-) + 3-oxo-24-ethyl-cholest-5-ene ⇌ sitosterol + NAD(+)  (intracellular)

378. MNXR61460_i, EC 1.2.1.27
   H(+) + NADH(2-) + bicarbonate + propanoyl-CoA ⇌ CoA + H2O + 2-methyl-3-oxopropanoate + NAD(+)  (intracellular)
   Genes: MetaCyc_GJJ9_3935_MONOMER or MetaCyc_GJJ9_4481_MONOMER

379. MNXR62331_i, EC 1.2.1.27
   H(+) + NADH(2-) + bicarbonate + propanoyl-CoA ⇌ CoA + H2O + NAD(+) + (S)-methylmalonate semialdehyde  (intracellular)

380. RXN-14056
   (R)-methylmalonate-semialdehyde ⇌ (S)-methylmalonate semialdehyde  (intracellular)

381. MNXR22908_i, EC 1.1.1.1
   H(+) + NADH(2-) + 2-methylbutanal ⇌ 2-methylbutan-1-ol + NAD(+)  (intracellular)
   Genes: MetaCyc_GJJ9_4297_MONOMER or MetaCyc_GJJ9_351_MONOMER or MetaCyc_GJJ9_1835_MONOMER or MetaCyc_GJJ9_2792_MONOMER or MetaCyc_GJJ9_4375_MONOMER

382. MNXR21032_i, EC 1.1.1.1
   H(+) + NADH(2-) + (5-hydroxyindol-3-yl)acetaldehyde ⇌ NAD(+) + 5-hydroxytryptophol  (intracellular)
   Genes: MetaCyc_GJJ9_4297_MONOMER or MetaCyc_GJJ9_351_MONOMER or MetaCyc_GJJ9_1835_MONOMER or MetaCyc_GJJ9_2792_MONOMER or MetaCyc_GJJ9_4375_MONOMER

383. MNXR20352_i, EC 1.18.1.3
   H(+) + 2 a reduced [2Fe-2S] ferredoxin + NAD(+) ⇌ NADH(2-) + 2 an oxidized [2Fe-2S] ferredoxin  (intracellular)
   Genes: MetaCyc_GJJ9_1043_MONOMER or MetaCyc_GJJ9_1905_MONOMER or MetaCyc_GJJ9_2160_MONOMER or MetaCyc_GJJ9_2339_MONOMER

384. MNXR22092_i, EC 1.18.1.3
   H(+) + a reduced 2[4Fe-4s] ferredoxin + NAD(+) ⇌ NADH(2-) + an oxidized 2[4Fe-4s] ferredoxin  (intracellular)
   Genes: MetaCyc_GJJ9_1043_MONOMER or MetaCyc_GJJ9_1905_MONOMER or MetaCyc_GJJ9_2160_MONOMER or MetaCyc_GJJ9_2339_MONOMER

385. MNXR22890_i, EC 1.1.1.1
   H(+) + NADH(2-) + isobutyraldehyde ⇌ isobutanol + NAD(+)  (intracellular)
   Genes: MetaCyc_GJJ9_4297_MONOMER or MetaCyc_GJJ9_351_MONOMER or MetaCyc_GJJ9_1835_MONOMER or MetaCyc_GJJ9_2792_MONOMER or MetaCyc_GJJ9_4375_MONOMER

386. MNXR22689_i, EC 1.1.1.1
   H(+) + NADH(2-) + 3-indoleglycolaldehyde ⇌ NAD(+) + indole-3-glycol  (intracellular)
   Genes: MetaCyc_GJJ9_4297_MONOMER or MetaCyc_GJJ9_351_MONOMER or MetaCyc_GJJ9_1835_MONOMER or MetaCyc_GJJ9_2792_MONOMER or MetaCyc_GJJ9_4375_MONOMER

387. 3-Methylbutanol:NAD(P) oxidoreductase, EC 1.1.1.1, 1.1.1.265
   H(+) + NADH(2-) + 3-methylbutanal ⇌ isoamylol + NAD(+)  (intracellular)
   Genes: MetaCyc_GJJ9_4297_MONOMER or MetaCyc_GJJ9_351_MONOMER or MetaCyc_GJJ9_1835_MONOMER or MetaCyc_GJJ9_2792_MONOMER or MetaCyc_GJJ9_4375_MONOMER

388. RXN66-478
   phytol + NAD(+) ⇌ phytenal: C20H38O + NADH(2-) + H(+)  (intracellular)
   Genes: MetaCyc_GJJ9_4297_MONOMER

389. MNXR22914_i, EC 1.1.1.1
   H(+) + NADH(2-) + 3-methylthiopropanal ⇌ 3-methylthiopropanol + NAD(+)  (intracellular)
   Genes: MetaCyc_GJJ9_4297_MONOMER or MetaCyc_GJJ9_351_MONOMER or MetaCyc_GJJ9_1835_MONOMER or MetaCyc_GJJ9_2792_MONOMER or MetaCyc_GJJ9_4375_MONOMER

390. MNXR21100_i, EC 1.1.1.1
   H(+) + NADH(2-) + 3-methoxy-4-hydroxyphenylglycolaldehyde ⇌ 3-methoxy-4-hydroxyphenylglycol + NAD(+)  (intracellular)
   Genes: MetaCyc_GJJ9_4297_MONOMER or MetaCyc_GJJ9_351_MONOMER or MetaCyc_GJJ9_1835_MONOMER or MetaCyc_GJJ9_2792_MONOMER or MetaCyc_GJJ9_4375_MONOMER

391. MNXR24084_i, EC 1.14.13.1
   2 H(+) + NADH(2-) + 4-chlorosalicylate + dioxygen ⇌ CO(2) + H2O + 4-chlorocatechol + NAD(+)  (intracellular)
   Genes: MetaCyc_GJJ9_2809_MONOMER or MetaCyc_GJJ9_4292_MONOMER

392. MNXR24085_i, EC 1.14.13.1
   2 H(+) + NADH(2-) + 5-chlorosalicylate + dioxygen ⇌ CO(2) + H2O + 4-chlorocatechol + NAD(+)  (intracellular)
   Genes: MetaCyc_GJJ9_2809_MONOMER or MetaCyc_GJJ9_4292_MONOMER

393. MNXR20389_i, EC 1.4.4.2
   glycine + a [glycine-cleavage complex H protein] N6-lipoyl-L-lysine ⇌ a [glycine-cleavage complex H protein] N6-aminomethyldihydrolipoyl-L-lysine + CO(2)  (intracellular)
   Genes: MetaCyc_GJJ9_147_MONOMER or MetaCyc_GJJ9_146_MONOMER

394. MNXR20390_i, EC 2.1.2.10
   a [glycine-cleavage complex H protein] N6-aminomethyldihydrolipoyl-L-lysine + (6S)-5,6,7,8-tetrahydrofolate ⇌ a [glycine-cleavage complex H protein] N6-dihydrolipoyl-L-lysine + NH4(+) + (6R)-5,10-methylenetetrahydrofolate  (intracellular)
   Genes: MetaCyc_GJJ9_147_MONOMER or MetaCyc_GJJ9_1842_MONOMER or MetaCyc_GJJ9_148_MONOMER

395. MNXR23378_i, EC 1.8.1.4
   H(+) + NADH(2-) + a [glycine-cleavage complex H protein] N6-lipoyl-L-lysine ⇌ a [glycine-cleavage complex H protein] N6-dihydrolipoyl-L-lysine + NAD(+)  (intracellular)
   Genes: MetaCyc_GJJ9_147_MONOMER

396. MNXR20832_i, EC 1.14.13.1
   2 H(+) + NADH(2-) + 5-methylsalicylate + dioxygen ⇌ CO(2) + H2O + NAD(+) + 4-methylcatechol  (intracellular)
   Genes: MetaCyc_GJJ9_2809_MONOMER or MetaCyc_GJJ9_4292_MONOMER

397. MNXR62057_i, EC 4.1.1.8
   H(+) + oxalyl-CoA(5-) ⇌ CO(2) + formyl-CoA  (intracellular)

398. MNXR63855_i, EC 2.8.3.16
   formate + oxalyl-CoA(5-) ⇌ oxalate(2-) + formyl-CoA  (intracellular)
   Genes: MetaCyc_GJJ9_72_MONOMER or MetaCyc_GJJ9_2208_MONOMER or MetaCyc_GJJ9_2591_MONOMER or MetaCyc_GJJ9_4802_MONOMER

399. MNXR62056_i, EC 2.8.3.2
   succinate(2-) + oxalyl-CoA(5-) ⇌ oxalate(2-) + succinyl-CoA  (intracellular)

400. MNXR61836_i, EC 2.3.1.37
   H(+) + glycine + succinyl-CoA ⇌ CoA + CO(2) + 5-aminolevulinate  (intracellular)
   Genes: MetaCyc_GJJ9_1900_MONOMER

401. MNXR62608_i, EC 4.1.1.32
   CO(2) + phosphoenolpyruvate + IDP ⇌ ITP(3-) + oxaloacetate  (intracellular)
   Genes: MetaCyc_GJJ9_3402_MONOMER

402. citrate oxaloacetate-lyase (forming acetate from the pro-S carboxymethyl group of citrate), EC 4.1.3.6
   citrate ⇌ acetate + oxaloacetate  (intracellular)
   Genes: RPSI07_1430 or RPSI07_1438 or MetaCyc_GJJ9_1443_MONOMER

403. O3-acetyl-L-serine:thiosulfate 2-amino-2-carboxyethyltransferase (reducing, L-cysteine-forming), EC 2.5.1.47, 2.5.1.49, 4.2.99.8
   H(+) + thioredoxin + trioxidosulfanidosulfate(1-) + O-acetyl-L-serine zwitterion ⇌ thioredoxin disulfide + acetate + L-cysteine zwitterion + HSO(3)(-)  (intracellular)
   Genes: RPSI07_2467 or RPSI07_mp0255 or RPSI07_mp0378 or RPSI07_1651 or RPSI07_mp1688

404. O-acetyl-L-homoserine:methanethiol 3-amino-3-carboxypropyltransferase, EC 2.5.1.49, 4.2.99.10
   H(+) + acetate + L-methionine zwitterion ⇌ methanethiol + O-acetyl-L-homoserine zwitterion  (intracellular)
   Genes: MetaCyc_GJJ9_5072_MONOMER or MetaCyc_GJJ9_1666_MONOMER

405. RXN-14007
   1-methylthio-xylulose 5-phosphate: C6H11O7PS + 2 H(+) ⇌ 1-deoxy-D-xylulose 5-phosphate(2-) + methanethiol  (intracellular)

406. MNXR62620_i
   2 CO(2) + methanethiol + ethene ⇌ 4-methylthio-2-oxobutanoate + hydroxyl  (intracellular)

407. MNXR62371_i
   H(+) + 8-oxo-GTP ⇌ GTP + hydroxyl  (intracellular)

408. MNXR62372_i
   H(+) + 8-oxo-dGTP ⇌ dGTP(3-) + hydroxyl  (intracellular)

409. MNXR62621_i
   H(+) + Fe(2+) + hydrogen peroxide ⇌ Fe(3+) + H2O + hydroxyl  (intracellular)

410. Fe2+:NAD+ oxidoreductase, EC 1.16.1.2, 1.16.1.7
   H(+) + 2 Fe(2+) + NAD(+) ⇌ NADH(2-) + 2 Fe(3+)  (intracellular)

411. MNXR22215_i
   2 Fe(2+) + 2 dioxygen ⇌ 2 Fe(3+) + 2 superoxide  (intracellular)

412. superoxide:superoxide oxidoreductase, EC 1.15.1.1
   2 H(+) + 2 superoxide ⇌ hydrogen peroxide + dioxygen  (intracellular)
   Genes: MetaCyc_GJJ9_944_MONOMER or MetaCyc_GJJ9_1106_MONOMER

413. RXN-13907
   L-phenylalanine + 10-formyltetrahydrofolate(2-) + dioxygen ⇌ L-tyrosine zwitterion + 10-formyltetrahydrofolate-4a-carbinolamine: C20H21N7O8  (intracellular)
   Genes: MetaCyc_GJJ9_86_MONOMER

414. R07465
   2-iminoacetate + C15815 + L-tyrosine zwitterion ⇌ 4-methyl-5-(2-phosphonatooxyethyl)thiazole(2-)  (intracellular)
   Genes: RPSI07_3273

415. R07464
   4-methyl-5-(2-phosphonatooxyethyl)thiazole(2-) ⇌ C15815 + 1-deoxy-D-xylulose 5-phosphate(2-) + L-tyrosine zwitterion  (intracellular)
   Genes: RPSI07_3273

416. L-phenylalanine,tetrahydrobiopterin:oxygen oxidoreductase(4-hydroxylating), EC 1.14.16.1
   5,6,7,8-tetrahydrobiopterin + dioxygen + L-phenylalanine ⇌ 4a-hydroxytetrahydrobiopterin + L-tyrosine zwitterion  (intracellular)
   Genes: MetaCyc_GJJ9_86_MONOMER

417. RXN-13908
   10-formyltetrahydrofolate-4a-carbinolamine: C20H21N7O8 ⇌ q-10-formyldihydrofolate: C20H19N7O7 + H2O  (intracellular)
   Genes: MetaCyc_GJJ9_85_MONOMER

418. MNXR26459_i, EC 1.17.3.2
   H(+) + urate + hydrogen peroxide ⇌ 9H-xanthine + H2O + dioxygen  (intracellular)
   Genes: MetaCyc_GJJ9_1344_MONOMER

419. D-Amino-acid:oxygen oxidoreductase (deaminating), EC 1.4.3.2, 1.4.3.3
   H2O + dioxygen + a D-amino acid ⇌ NH4(+) + hydrogen peroxide + a 2-oxocarboxylate  (intracellular)
   Genes: MetaCyc_GJJ9_3309_MONOMER

420. L-Ornithine:2-oxo-acid aminotransferase, EC 2.6.1.13
   L-ornithinium(1+) + a 2-oxocarboxylate ⇌ L-glutamic 5-semialdehyde zwitterion + an L-amino acid  (intracellular)
   Genes: MetaCyc_GJJ9_3252_MONOMER

421. MNXR61958_i, EC 2.3.2.2
   5-L-glutamyl amino acid + a peptide ⇌ a (5-L-glutamyl)-L-peptide + an L-amino acid  (intracellular)
   Genes: MetaCyc_GJJ9_579_MONOMER or MetaCyc_GJJ9_970_MONOMER or MetaCyc_GJJ9_3667_MONOMER